Cellular respiration > oxidative phosphorylation > ATP synthase complex > peripheral MF1 subcomplex > subunit alpha
Beta vulgaris subsp. vulgaris, MapMan bin assignment (MapMan store resource 534)

Identifier: 2.4.6.2.1
Parent bin: Cellular respiration > oxidative phosphorylation > ATP synthase complex > peripheral MF1 subcomplex

Genes assigned to this bin (2):
- atp1 (ATPase subunit 1)
- bv_011260_rgms
